Organism: Petunia axillaris
Source: MapMan bin assignment (PLAZA 5.0)

Genes assigned to this bin (1):
- Peaxi162Scf00670g00346

MapMan bin: External stimuli response > temperature > sensing and signalling > transcriptional coactivator (HEMERA)
Identifier: 26.4.1.3
Parent bin: External stimuli response > temperature > sensing and signalling
